A KEGG organism pathway
Organism: Pseudomonas eucalypticola (Prokaryotes > Bacteria > other Gammaproteobacteria > Pseudomonas)
Genes are placed on KEGG's reference pathway by orthology. The organism may not use every step.

## Reaction sequence 1
Step 1: Acetyl-CoA + Oxaloacetate <=> Citrate. Citrate + CoA <=> Acetyl-CoA + H2O + Oxaloacetate (R00351, EC 2.3.3.1, 2.3.3.5). Catalysed by citrate synthase: gltA (HWQ56_08670); 2-methylcitrate synthase: prpC (HWQ56_12705).
Step 2: Citrate <=> Isocitrate. Citrate <=> cis-Aconitate + H2O (R01325, EC 4.2.1.3). Catalysed by aconitate hydratase 2 / 2-methylisocitrate dehydratase: acnB (HWQ56_08145); aconitate hydratase A / 2-methylisocitrate dehydratase: acnA (HWQ56_08090). Then: Isocitrate <=> cis-Aconitate + H2O (R01900, EC 4.2.1.3). Catalysed by aconitate hydratase 2 / 2-methylisocitrate dehydratase: acnB; aconitate hydratase A / 2-methylisocitrate dehydratase: acnA. Alternatively: Citrate <=> Isocitrate (R01324, EC 4.2.1.3). Catalysed by aconitate hydratase 2 / 2-methylisocitrate dehydratase: acnB; aconitate hydratase A / 2-methylisocitrate dehydratase: acnA.
Step 3: Isocitrate => 2-Oxoglutarate. Isocitrate + NADP+ <=> Oxalosuccinate + NADPH + H+ (R01899, EC 1.1.1.42). Catalysed by isocitrate dehydrogenase: HWQ56_09605, icd (HWQ56_09610). Then: Oxalosuccinate <=> 2-Oxoglutarate + CO2 (R00268, EC 1.1.1.42). Catalysed by isocitrate dehydrogenase: HWQ56_09605, icd. Alternatively: Isocitrate + NADP+ <=> 2-Oxoglutarate + CO2 + NADPH + H+ (R00267, EC 1.1.1.42). Catalysed by isocitrate dehydrogenase: HWQ56_09605, icd.
Step 4: 2-Oxoglutarate + Enzyme N6-(lipoyl)lysine => [Dihydrolipoyllysine-residue succinyltransferase] S-succinyldihydrolipoyllysine. 2-Oxoglutarate + Thiamin diphosphate <=> 3-Carboxy-1-hydroxypropyl-ThPP + CO2 (R00621, EC 1.2.4.2). Catalysed by 2-oxoglutarate dehydrogenase E1 component: HWQ56_08695. Then: 3-Carboxy-1-hydroxypropyl-ThPP + Enzyme N6-(lipoyl)lysine <=> [Dihydrolipoyllysine-residue succinyltransferase] S-succinyldihydrolipoyllysine + Thiamin diphosphate (R03316, EC 1.2.4.2). Catalysed by 2-oxoglutarate dehydrogenase E1 component: HWQ56_08695. Alternatively: 2-Oxoglutarate + Enzyme N6-(lipoyl)lysine <=> [Dihydrolipoyllysine-residue succinyltransferase] S-succinyldihydrolipoyllysine + CO2 (R01700, EC 1.2.4.2). Catalysed by 2-oxoglutarate dehydrogenase E1 component: HWQ56_08695.
Step 5: [Dihydrolipoyllysine-residue succinyltransferase] S-succinyldihydrolipoyllysine <=> Succinyl-CoA + Enzyme N6-(dihydrolipoyl)lysine. Succinyl-CoA + Enzyme N6-(dihydrolipoyl)lysine <=> CoA + [Dihydrolipoyllysine-residue succinyltransferase] S-succinyldihydrolipoyllysine (R02570, EC 2.3.1.61). Catalysed by 2-oxoglutarate dehydrogenase E2 component (dihydrolipoamide succinyltransferase): odhB (HWQ56_08700).
Step 6: Enzyme N6-(dihydrolipoyl)lysine <=> Enzyme N6-(lipoyl)lysine. Enzyme N6-(dihydrolipoyl)lysine + NAD+ <=> Enzyme N6-(lipoyl)lysine + NADH + H+ (R07618, EC 1.8.1.4). Catalysed by dihydrolipoyl dehydrogenase: lpdA (HWQ56_08705).
Step 7: Succinyl-CoA <=> Succinate. ATP + Succinate + CoA <=> ADP + Orthophosphate + Succinyl-CoA (R00405, EC 6.2.1.5). Catalysed by succinyl-CoA synthetase alpha subunit: sucD (HWQ56_08715); succinyl-CoA synthetase beta subunit: sucC (HWQ56_08710). Alternatively: Succinyl-CoA + Acetate <=> Acetyl-CoA + Succinate (R10343, EC 2.8.3.18). Catalysed by succinyl-CoA:acetate CoA-transferase: HWQ56_00555.
Step 8: Succinate <=> Fumarate. Quinone + Succinate <=> Hydroquinone + Fumarate (R02164, EC 1.3.5.1). Catalysed by succinate dehydrogenase flavoprotein subunit: HWQ56_08685; succinate dehydrogenase iron-sulfur subunit: HWQ56_08690; succinate dehydrogenase cytochrome b subunit: sdhC (HWQ56_08675); succinate dehydrogenase membrane anchor subunit: sdhD (HWQ56_08680).
Step 9: Fumarate <=> (S)-Malate. (S)-Malate <=> Fumarate + H2O (R01082, EC 4.2.1.2). Catalysed by fumarate hydratase, class I: HWQ56_23735; fumarate hydratase, class II: HWQ56_21500, HWQ56_24275.
Step 10: (S)-Malate => Oxaloacetate. (S)-Malate + Quinone <=> Oxaloacetate + Hydroquinone (R00361, EC 1.1.5.4). Catalysed by malate dehydrogenase (quinone): mqo (HWQ56_04660), mqo (HWQ56_14965).

## Reaction sequence 2
Step 1: Pyruvate + Thiamin diphosphate => 2-(alpha-Hydroxyethyl)thiamine diphosphate. Pyruvate + Thiamin diphosphate <=> 2-(alpha-Hydroxyethyl)thiamine diphosphate + CO2 (R00014, EC 1.2.4.1). Catalysed by pyruvate dehydrogenase E1 component: aceE (HWQ56_02465), aceE (HWQ56_12435).
Step 2: 2-(alpha-Hydroxyethyl)thiamine diphosphate + Enzyme N6-(lipoyl)lysine <=> [Dihydrolipoyllysine-residue acetyltransferase] S-acetyldihydrolipoyllysine + Thiamin diphosphate (R03270, EC 1.2.4.1). Catalysed by pyruvate dehydrogenase E1 component: aceE.
Step 3: [Dihydrolipoyllysine-residue acetyltransferase] S-acetyldihydrolipoyllysine <=> Acetyl-CoA + Enzyme N6-(dihydrolipoyl)lysine. Acetyl-CoA + Enzyme N6-(dihydrolipoyl)lysine <=> CoA + [Dihydrolipoyllysine-residue acetyltransferase] S-acetyldihydrolipoyllysine (R02569, EC 2.3.1.12). Catalysed by pyruvate dehydrogenase E2 component (dihydrolipoyllysine-residue acetyltransferase): aceF (HWQ56_02460), HWQ56_19075.
  Alternative to steps 1-3: Pyruvate => Acetyl-CoA. Pyruvate + CoA + NAD+ <=> Acetyl-CoA + CO2 + NADH + H+ (R00209, EC 1.2.1.104). Catalysed by pyruvate dehydrogenase E1 component: aceE; dihydrolipoyl dehydrogenase: lpdA; pyruvate dehydrogenase E2 component (dihydrolipoyllysine-residue acetyltransferase): aceF, HWQ56_19075.
Step 4: Enzyme N6-(dihydrolipoyl)lysine <=> Enzyme N6-(lipoyl)lysine. Reaction R07618 (lpdA), as in step 6 of reaction sequence 1.

## Further reactions
  Oxaloacetate => Phosphoenolpyruvate. ATP + Oxaloacetate <=> ADP + Phosphoenolpyruvate + CO2 (R00341, EC 4.1.1.49). Catalysed by phosphoenolpyruvate carboxykinase (ATP): HWQ56_01660.
  Pyruvate => Oxaloacetate. ATP + Pyruvate + HCO3- <=> ADP + Orthophosphate + Oxaloacetate (R00344, EC 6.4.1.1). Catalysed by pyruvate carboxylase subunit A: HWQ56_28505; pyruvate carboxylase subunit B: oadA (HWQ56_28500).

## Compounds on the reference map, across all species
Pyruvate; Acetyl-CoA; 2-Oxoglutarate; Oxaloacetate; Succinate; Thiamin diphosphate; Phosphoenolpyruvate; Succinyl-CoA; Fumarate; (S)-Malate; Citrate; Isocitrate; cis-Aconitate; 2-(alpha-Hydroxyethyl)thiamine diphosphate; Oxalosuccinate; 3-Carboxy-1-hydroxypropyl-ThPP; Enzyme N6-(lipoyl)lysine; Enzyme N6-(dihydrolipoyl)lysine; [Dihydrolipoyllysine-residue succinyltransferase] S-succinyldihydrolipoyllysine; [Dihydrolipoyllysine-residue acetyltransferase] S-acetyldihydrolipoyllysine

Name of this pathway: Citrate cycle (TCA cycle) - Pseudomonas eucalypticola
KEGG pathway pez00020
Class: Metabolism > Carbohydrate metabolism

The citrate cycle (TCA cycle, Krebs cycle) is an important aerobic pathway for the final steps of the oxidation of carbohydrates and fatty acids. The cycle starts with acetyl-CoA, the activated form of acetate, derived from glycolysis and pyruvate oxidation for carbohydrates and from beta oxidation of fatty acids. The two-carbon acetyl group in acetyl-CoA is transferred to the four-carbon compound of oxaloacetate to form the six-carbon compound of citrate. In a series of reactions two carbons in citrate are oxidized to CO2 and the reaction pathway supplies NADH for use in the oxidative phosphorylation and other metabolic processes. The pathway also supplies important precursor metabolites including 2-oxoglutarate. At the end of the cycle the remaining four-carbon part is transformed back to oxaloacetate. According to the genome sequence data, many organisms seem to lack genes for the full cycle, but contain genes for specific segments.

## Modules complete in this genome
  Citrate cycle, first carbon oxidation, oxaloacetate => 2-oxoglutarate (M00010)
  Citrate cycle, second carbon oxidation, 2-oxoglutarate => oxaloacetate (M00011)
  Gluconeogenesis, oxaloacetate => fructose-6P (M00003)
  Citrate cycle (TCA cycle, Krebs cycle) (M00009)
  Pyruvate oxidation, pyruvate => acetyl-CoA (M00307)
  Methylcitrate cycle (M00982)

## Related pathways
  Glycolysis / Gluconeogenesis; Ascorbate and aldarate metabolism; Fatty acid biosynthesis; Fatty acid degradation; Oxidative phosphorylation; Arginine biosynthesis; Alanine, aspartate and glutamate metabolism; Valine, leucine and isoleucine degradation; Tyrosine metabolism; D-Amino acid metabolism; Glyoxylate and dicarboxylate metabolism
